IMP biosynthesis via salvage pathway in Pichia membranifaciens NRRL Y-2026

Class: Purine metabolism. Proteins placed by automatic annotation (unreviewed entries).

Other members. Genes: PICMEDRAFT_37279 (A0A1E3NDT9)
